MapMan bin: Carbohydrate metabolism > nucleotide sugar biosynthesis > UDP-L-arabinose biosynthesis
Species: Oryza sativa Japonica Group
Database: MapMan bin assignment (MapMan store resource 541)
Identifier: 3.13.7
Parent bin: Carbohydrate metabolism > nucleotide sugar biosynthesis
Child terms with annotated genes: Carbohydrate metabolism > nucleotide sugar biosynthesis > UDP-L-arabinose biosynthesis > UDP-D-xylose 4-epimerase (3); Carbohydrate metabolism > nucleotide sugar biosynthesis > UDP-L-arabinose biosynthesis > salvage biosynthesis (2); Carbohydrate metabolism > nucleotide sugar biosynthesis > UDP-L-arabinose biosynthesis > UDP-L-arabinose mutase (3)

Carbohydrate metabolism > nucleotide sugar biosynthesis > UDP-L-arabinose biosynthesis > UDP-D-xylose 4-epimerase (3):
LOC4337011, LOC4342364, LOC4344584

Carbohydrate metabolism > nucleotide sugar biosynthesis > UDP-L-arabinose biosynthesis > salvage biosynthesis (2):
LOC4328266, LOC4341977

Carbohydrate metabolism > nucleotide sugar biosynthesis > UDP-L-arabinose biosynthesis > UDP-L-arabinose mutase (3):
LOC107280744, LOC4333393, LOC4343849
